External stimuli response > light > red/far red light > substrate adaptor module of CUL4-DDB1 ubiquitin ligase complex > regulator component SPA
Lactuca sativa, MapMan bin assignment (PLAZA 5.0)

Identifier: 26.1.1.3.2
Parent bin: External stimuli response > light > red/far red light > substrate adaptor module of CUL4-DDB1 ubiquitin ligase complex

Genes assigned to this bin (5):
- Lsat_1_v5_gn_3_10081
- Lsat_1_v5_gn_3_139181
- Lsat_1_v5_gn_6_85840
- Lsat_1_v5_gn_7_104161
- Lsat_1_v5_gn_9_98081
